A KEGG organism pathway
Organism: Sporomusa acidovorans (Prokaryotes > Bacteria > other Bacillota > Sporomusa)
Projected from a reference pathway through KEGG orthologs, so not all of it need apply to this organism.
Only part of this genome's gene assignments is listed here.

## Reaction sequence 1
1) D-Fructose 6-phosphate <=> D-Mannose 6-phosphate. D-Mannose 6-phosphate <=> D-Fructose 6-phosphate (R00772, EC 5.3.1.8). Catalysed by mannose-1-phosphate guanylyltransferase / mannose-6-phosphate isomerase: algA (SPACI_042140).
2) D-Mannose 6-phosphate <=> D-Mannose 1-phosphate (R01818, EC 5.4.2.8). Catalysed by phosphomannomutase: algC_1 (SPACI_042120); phosphomannomutase / phosphoglucomutase: algC_2 (SPACI_050840).
3) D-Mannose 1-phosphate => GDP-mannose. GTP + D-Mannose 1-phosphate <=> Diphosphate + GDP-mannose (R00885, EC 2.7.7.13). Catalysed by mannose-1-phosphate guanylyltransferase / mannose-6-phosphate isomerase: algA.

## Reaction sequence 2
1) GDP-mannose => GDP-4-dehydro-6-deoxy-D-mannose. GDP-mannose <=> GDP-4-dehydro-6-deoxy-D-mannose + H2O (R00888, EC 4.2.1.47). Catalysed by GDPmannose 4,6-dehydratase: gmd_1 (SPACI_042540).
2) GDP-4-dehydro-6-deoxy-D-mannose <=> GDP-6-deoxy-D-mannose. GDP-6-deoxy-D-mannose + NAD+ <=> GDP-4-dehydro-6-deoxy-D-mannose + NADH + H+ (R03397, EC 1.1.1.281). Catalysed by GDP-4-dehydro-6-deoxy-D-mannose reductase: rmd_1 (SPACI_042530). Alternatively: GDP-6-deoxy-D-mannose + NADP+ <=> GDP-4-dehydro-6-deoxy-D-mannose + NADPH + H+ (R03399, EC 1.1.1.281). Catalysed by GDP-4-dehydro-6-deoxy-D-mannose reductase: rmd_1.

## Further reactions
- D-Fructose 6-phosphate => D-Fructose 1,6-bisphosphate. ATP + D-Fructose 6-phosphate <=> ADP + D-Fructose 1,6-bisphosphate (R00756, EC 2.7.1.11). Catalysed by 6-phosphofructokinase 1: pfkA_2 (SPACI_010640); ATP-dependent phosphofructokinase / diphosphate-dependent phosphofructokinase: pfkA_1 (SPACI_004280), pfp (SPACI_044280).
- D-Fructose 1,6-bisphosphate => D-Fructose 6-phosphate. D-Fructose 1,6-bisphosphate + H2O <=> D-Fructose 6-phosphate + Orthophosphate (R00762, EC 3.1.3.11). Catalysed by fructose-1,6-bisphosphatase II: glpX (SPACI_003230).
- D-Fructose 6-phosphate <=> D-Fructose 1,6-bisphosphate. Diphosphate + D-Fructose 6-phosphate <=> Orthophosphate + D-Fructose 1,6-bisphosphate (R00764, EC 2.7.1.90). Catalysed by ATP-dependent phosphofructokinase / diphosphate-dependent phosphofructokinase: pfkA_1, pfp.
- D-Fructose 1,6-bisphosphate <=> D-Glyceraldehyde 3-phosphate. D-Fructose 1,6-bisphosphate <=> Glycerone phosphate + D-Glyceraldehyde 3-phosphate (R01068, EC 4.1.2.13). Catalysed by fructose-bisphosphate aldolase, class II: fbaA_1 (SPACI_030100), fba_1 (SPACI_032710), fba_2 (SPACI_037590), fba_3 (SPACI_044290), fbaA_2 (SPACI_056430).
- D-Glyceraldehyde 3-phosphate <=> Glycerone phosphate (R01015, EC 5.3.1.1). Catalysed by triosephosphate isomerase (TIM): tpiA (SPACI_041050).
- D-Fructose 1-phosphate <=> Glycerone phosphate + D-Glyceraldehyde (R02568, EC 4.1.2.13). Catalysed by fructose-bisphosphate aldolase, class II: fbaA_1, fba_1, fba_2, fba_3, fbaA_2.
- D-Fructose 1-phosphate => D-Fructose 1,6-bisphosphate. ATP + D-Fructose 1-phosphate <=> ADP + D-Fructose 1,6-bisphosphate (R13203, EC 2.7.1.56). Catalysed by 1-phosphofructokinase: lacC (SPACI_017740).
- D-Fructose => D-Fructose 1-phosphate. Protein N(pi)-phospho-L-histidine + D-Fructose <=> Protein histidine + D-Fructose 1-phosphate (R03232, EC 2.7.1.202). Catalysed by fructose PTS system EIIA component: manP (SPACI_017760); fructose PTS system EIIBC or EIIC component: fruA (SPACI_017750).
- L-Rhamnose <=> L-Rhamnulose (R02437, EC 5.3.1.14). Catalysed by L-rhamnose isomerase: rhaA (SPACI_049680).
- L-Rhamnulose => L-Rhamnulose 1-phosphate. ATP + L-Rhamnulose <=> ADP + L-Rhamnulose 1-phosphate (R03014, EC 2.7.1.5). Catalysed by rhamnulokinase: rhaB (SPACI_049690).
- L-Rhamnulose 1-phosphate => (S)-Lactaldehyde + Glycerone phosphate. L-Rhamnulose 1-phosphate <=> Glycerone phosphate + (S)-Lactaldehyde (R02263, EC 4.1.2.19). Catalysed by rhamnulose-1-phosphate aldolase: rhaD (SPACI_049670).
- L-Fuculose 1-phosphate => (S)-Lactaldehyde + Glycerone phosphate. L-Fuculose 1-phosphate <=> Glycerone phosphate + (S)-Lactaldehyde (R02262, EC 4.1.2.17). Catalysed by L-fuculose-phosphate aldolase: drdA (SPACI_018400).
- D-Allose 6-phosphate <=> D-Allulose 6-phosphate (R09030, EC 5.3.1.6). Catalysed by ribose 5-phosphate isomerase B: ywlF (SPACI_043600).
- 2-Dehydro-3-deoxy-L-fuconate => (S)-Lactaldehyde. 2-Dehydro-3-deoxy-L-fuconate <=> Pyruvate + (S)-Lactaldehyde (R13181, EC 4.1.2.64). Catalysed by 2-dehydro-3-deoxy-L-fuconate aldolase: yjhH_2 (SPACI_005250).
- alpha-L-Fucopyranose <=> beta-L-Fucopyranose (R10764, EC 5.1.3.29). Catalysed by L-fucose mutarotase: fucU (SPACI_050330).

Name of this pathway: Fructose and mannose metabolism - Sporomusa acidovorans
KEGG pathway sacv00051
Class: Metabolism > Carbohydrate metabolism

## Modules complete in this genome
- GDP-Man biosynthesis, Man => GDP-Man (M01015)
- GDP-Man biosynthesis, Fru-6P => GDP-Man (M01000)
- GDP-D-Rha biosynthesis, GDP-Man => GDP-D-Rha (M01018)
